Target: Gls
Organism: Rattus norvegicus (translated from human by orthology)
Evidence: text mining, prediction, high-throughput screens or automatic expansion of pathway diagrams; not curated as such by hand
Identifier: A0A0G2K1T0

Text-mined or predicted regulation:
Transcription factors without a cited paper, each regulates transcription of Gls: A0A8I5ZMQ8, E2f4, Esr1, Fos, Foxa1, Gata2, Gata3, Hnf4a, Mitf, Prdm14, Runx1, Tal1, Tfap2c [PAZAR, DoRothEA confidence D]; A0A8I5ZMT2, A6IHU9, Fosl2, Gata6, Hnf1b, Nfic, Nr4a1, Pax6, Tead4 [ReMap, DoRothEA confidence D]; A6IXY6 [ARACNe-GTEx, ReMap, DoRothEA confidence C]; A6KC47 [HOCOMOCO, ReMap, DoRothEA confidence C]; Ets1 [ARACNe-GTEx, PAZAR, DoRothEA confidence D]; Spi1 [JASPAR, PAZAR, DoRothEA confidence C]